Organism: Elaeis guineensis
Source: MapMan bin assignment (PLAZA 5.0)

Genes assigned to this bin (2):
- p5.00_sc00271_p0026
- p5.00_sc00271_p0028

MapMan bin: Solute transport > channels > fluoride anion export channel (FEX)
Identifier: 24.3.16
Parent bin: Solute transport > channels
